Biotin biosynthesis in Advenella kashmirensis W13003

Class: Cofactor biosynthesis. Proteins placed by automatic annotation (unreviewed entries).

Sub-pathway: 7,8-diaminononanoate from 8-amino-7-oxononanoate (SAM route)
Step 1 of 1: adenosylmethionine--8-amino-7-oxononanoate transaminase (EC 2.6.1.62). Genes: bioA (W822_22440, V8QNG9)
  (8S)-8-amino-7-oxononanoate + S-adenosyl-L-methionine = S-adenosyl-4-methylsulfanyl-2-oxobutanoate + (7R,8S)-7,8-diammoniononanoate [RHEA:16861]

Sub-pathway: biotin from 7,8-diaminononanoate
Step 1 of 2: dethiobiotin synthase (EC 6.3.3.3). Genes: bioD (W822_22445, V8QMI1)
  (7R,8S)-7,8-diammoniononanoate + CO2 + ATP = (4R,5S)-dethiobiotin + ADP + phosphate + 3 H(+) [RHEA:15805]
Step 2 of 2: biotin synthase (EC 2.8.1.6). Genes: bioB (W822_17915, V8QNC9)
  (4R,5S)-dethiobiotin + (sulfur carrier)-SH + 2 reduced [2Fe-2S]-[ferredoxin] + 2 S-adenosyl-L-methionine = (sulfur carrier)-H + biotin + 2 5'-deoxyadenosine + 2 L-methionine + 2 oxidized [2Fe-2S]-[ferredoxin] [RHEA:22060]

Not placed at a step:
Member: malonyl-[acyl-carrier protein] O-methyltransferase (EC 2.1.1.197). Genes: bioC (W822_10985, V8QVG4)
  malonyl-[ACP] + S-adenosyl-L-methionine = malonyl-[ACP] methyl ester + S-adenosyl-L-homocysteine [RHEA:17105]
